Type IVB secretion/DNA transfer system in Geomonas paludis RG22

Genome GCF_023221575.1 (Thermodesulfobacteriota); 1 of 7 orthologous groups present.

- DotG, Type IVB secretion/DNA transfer system protein DotG/IcmE, contains pentapeptide repeats (COG1357): M1B72_RS21305 (WP_183344509.1, 223 aa)
Not found in this genome: DotC (COG6034), DotD (COG6035), DotE (COG6036), DotF (COG6037), DotH (COG6038), DotN (COG6039)
